# Biosynthesis of vancomycin group antibiotics - Streptomyces glycanivorans
KEGG pathway sgly01055
Organism: Streptomyces glycanivorans (Prokaryotes > Bacteria > Actinomycetota > Streptomyces)
The steps and any description are KEGG's general ones. This genome's genes are matched to them by orthology.
Only part of this genome's gene assignments is listed here.
Class: Metabolism > Metabolism of terpenoids and polyketides

Reactions
  dTDP-glucose => dTDP-4-oxo-6-deoxy-D-glucose. dTDP-glucose <=> dTDP-4-oxo-6-deoxy-D-glucose + H2O (R06513, EC 4.2.1.46). Catalysed by dTDP-glucose 4,6-dehydratase: rfbB (P8A20_24245).
